Pathway: Butanoate metabolism - Limosilactobacillus panis
KEGG pathway lpas00650
Organism: Limosilactobacillus panis (Prokaryotes > Bacteria > Bacilli > Limosilactobacillus)
The steps and any description are KEGG's general ones. This genome's genes are matched to them by orthology.
Class: Metabolism > Carbohydrate metabolism

[Reactions]
Acetyl-CoA <=> Acetoacetyl-CoA. 2 Acetyl-CoA <=> CoA + Acetoacetyl-CoA (R00238, EC 2.3.1.9). Catalysed by acetyl-CoA C-acetyltransferase: KZE55_00620.
Acetoacetyl-CoA + Acetyl-CoA => (S)-3-Hydroxy-3-methylglutaryl-CoA. (S)-3-Hydroxy-3-methylglutaryl-CoA + CoA <=> Acetyl-CoA + H2O + Acetoacetyl-CoA (R01978, EC 2.3.3.10). Catalysed by hydroxymethylglutaryl-CoA synthase: KZE55_04375.
Succinate semialdehyde => Succinate. Succinate semialdehyde + NAD+ + H2O <=> Succinate + NADH + H+ (R00713, EC 1.2.1.16). Catalysed by succinate-semialdehyde dehydrogenase / glutarate-semialdehyde dehydrogenase: KZE55_09315.
Succinate semialdehyde => Succinate. Succinate semialdehyde + NADP+ + H2O <=> Succinate + NADPH + H+ (R00714, EC 1.2.1.16, 1.2.1.79). Catalysed by succinate-semialdehyde dehydrogenase / glutarate-semialdehyde dehydrogenase: KZE55_09315.
Acetone <=> Propan-2-ol. Acetone + NADPH + H+ <=> Propan-2-ol + NADP+ (R01550, EC 1.1.1.80). Catalysed by isopropanol dehydrogenase (NADP+): KZE55_03290.
Pyruvate => (S)-2-Acetolactate. (S)-2-Acetolactate + CO2 <=> 2 Pyruvate (R00226, EC 2.2.1.6). Catalysed by acetolactate synthase I/II/III large subunit: alsS (KZE55_00965).
(S)-2-Acetolactate => (R)-Acetoin. (S)-2-Acetolactate <=> (R)-Acetoin + CO2 (R02948, EC 4.1.1.5). Catalysed by acetolactate decarboxylase: budA (KZE55_00970).
(R)-Acetoin <=> (R,R)-Butane-2,3-diol. (R,R)-Butane-2,3-diol + NAD+ <=> (R)-Acetoin + NADH + H+ (R02946, EC 1.1.1.4). Catalysed by (R,R)-butanediol dehydrogenase / meso-butanediol dehydrogenase / diacetyl reductase: KZE55_10135.
Diacetyl => (R)-Acetoin. (R)-Acetoin + NAD+ <=> Diacetyl + NADH + H+ (R02855, EC 1.1.1.303). Catalysed by (R,R)-butanediol dehydrogenase / meso-butanediol dehydrogenase / diacetyl reductase: KZE55_10135.
Butanal => Butanoyl-CoA. Butanal + CoA + NAD+ <=> Butanoyl-CoA + NADH + H+ (R01172, EC 1.2.1.10). Catalysed by acetaldehyde dehydrogenase / alcohol dehydrogenase: adhE (KZE55_02530).
(S)-3-Hydroxybutanoyl-CoA <=> Acetoacetyl-CoA. (S)-3-Hydroxybutanoyl-CoA + NADP+ <=> Acetoacetyl-CoA + NADPH + H+ (R01976, EC 1.1.1.157). Catalysed by 3-hydroxybutyryl-CoA dehydrogenase: KZE55_03440.
meso-2,3-Butanediol <=> (S)-Acetoin. meso-2,3-Butanediol + NAD+ <=> (S)-Acetoin + NADH + H+ (R10504, EC 1.1.1.-). Catalysed by (R,R)-butanediol dehydrogenase / meso-butanediol dehydrogenase / diacetyl reductase: KZE55_10135.
